Organism: Rattus norvegicus (translated from human by orthology)
Evidence: text mining, prediction, high-throughput screens or automatic expansion of pathway diagrams; not curated as such by hand

Text-mined or predicted regulation:
1. Transcription factors without a cited paper, each regulates transcription of [this gene product]: A0A8I5ZMQ8, Ets1, Fos, Foxa1, Hnf4a, Prdm14, Tal1, Tfap2c [PAZAR, DoRothEA confidence D]; Pou4f2 [ReMap, DoRothEA confidence D]; Runx1 [JASPAR, PAZAR, DoRothEA confidence C]; Tp53 [HOCOMOCO, PAZAR, DoRothEA confidence C]

Target: Tmem182
Identifier: D3ZZT3